Secondary metabolism > terpenoids > methylerythritol phosphate (MEP) pathway > 4-hydroxy-3-methylbut-2-enyl diphosphate synthase
Elaeis guineensis, MapMan bin assignment (PLAZA 5.0)

Identifier: 9.1.2.7
Parent bin: Secondary metabolism > terpenoids > methylerythritol phosphate (MEP) pathway

Genes assigned to this bin (1):
- p5.00_sc00334_p0004
